Triacylglycerol biosynthesis in Aspergillus tamarii

Class: Glycerolipid metabolism. Proteins placed by automatic annotation (unreviewed entries).

Member: diacylglycerol O-acyltransferase (EC 2.3.1.20). Genes: BDV40DRAFT_313785 (A0A5N6UPN5)
  an acyl-CoA + a 1,2-diacyl-sn-glycerol = a triacyl-sn-glycerol + CoA [RHEA:10868]
